Pyruvate oxidation in Sulfurovum NBC37-1

Genome GCF_000010345.1 (Campylobacterota); 7 of 10 orthologous groups present.

- AcoB, Pyruvate/2-oxoglutarate/acetoin dehydrogenase complex, dehydrogenase (E1) component, beta subunit (COG0022; EC 1.2.4.1): SUN_RS05015 (WP_011980661.1, 325 aa)
  N(6)-[(R)-lipoyl]-L-lysyl-[protein] + pyruvate + H(+) = N(6)-[(R)-S(8)-acetyldihydrolipoyl]-L-lysyl-[protein] + CO2
- AceF, Pyruvate/2-oxoglutarate dehydrogenase complex, dihydrolipoamide acyltransferase (E2) component (COG0508; EC 2.3.1.12): SUN_RS05000 (WP_011980658.1, 410 aa), SUN_RS06240 (WP_011980897.1, 446 aa)
  N(6)-[(R)-dihydrolipoyl]-L-lysyl-[protein] + acetyl-CoA = N(6)-[(R)-S(8)-acetyldihydrolipoyl]-L-lysyl-[protein] + CoA
- PorA, Pyruvate:ferredoxin oxidoreductase or related 2-oxoacid:ferredoxin oxidoreductase, alpha subunit (COG0674; EC 1.2.7.1): SUN_RS01055 (WP_011979893.1, 410 aa), SUN_RS03005 (WP_011980272.1, 378 aa)
  2 oxidized [2Fe-2S]-[ferredoxin] + pyruvate + CoA = 2 reduced [2Fe-2S]-[ferredoxin] + acetyl-CoA + CO2 + H(+)
- PorB, Pyruvate:ferredoxin oxidoreductase or related 2-oxoacid:ferredoxin oxidoreductase, beta subunit (COG1013; EC 1.2.7.1): SUN_RS01060 (WP_011979894.1, 317 aa), SUN_RS03010 (WP_011980273.1, 285 aa)
  2 oxidized [2Fe-2S]-[ferredoxin] + pyruvate + CoA = 2 reduced [2Fe-2S]-[ferredoxin] + acetyl-CoA + CO2 + H(+)
- PorG, Pyruvate:ferredoxin oxidoreductase or related 2-oxoacid:ferredoxin oxidoreductase, gamma subunit (COG1014; EC 1.2.7.1): SUN_RS01045 (WP_011979891.1, 187 aa), SUN_RS03015 (WP_011980274.1, 184 aa)
  2 oxidized [2Fe-2S]-[ferredoxin] + pyruvate + CoA = 2 reduced [2Fe-2S]-[ferredoxin] + acetyl-CoA + CO2 + H(+)
- AcoA, TPP-dependent pyruvate or acetoin dehydrogenase subunit alpha (COG1071; EC 1.2.4.1): SUN_RS05010 (WP_011980660.1, 321 aa)
  N(6)-[(R)-lipoyl]-L-lysyl-[protein] + pyruvate + H(+) = N(6)-[(R)-S(8)-acetyldihydrolipoyl]-L-lysyl-[protein] + CO2
- PorD, Pyruvate:ferredoxin oxidoreductase or related 2-oxoacid:ferredoxin oxidoreductase, delta subunit (COG1144; EC 1.2.7.1): SUN_RS01050 (WP_011979892.1, 151 aa)
  2 oxidized [2Fe-2S]-[ferredoxin] + pyruvate + CoA = 2 reduced [2Fe-2S]-[ferredoxin] + acetyl-CoA + CO2 + H(+)
Not found in this genome: PflD (COG1882), AceE (COG2609), PDC1 (COG3961)
